MapMan bin: Protein homeostasis > ubiquitin-proteasome system > 26S proteasome > 19S regulatory particle > ATPase components
Species: Secale cereale
Database: MapMan bin assignment (PLAZA 5.0)
Identifier: 19.2.5.2.1
Parent bin: Protein homeostasis > ubiquitin-proteasome system > 26S proteasome > 19S regulatory particle
Child terms with annotated genes: Protein homeostasis > ubiquitin-proteasome system > 26S proteasome > 19S regulatory particle > ATPase components > regulatory component RPT1 (2); Protein homeostasis > ubiquitin-proteasome system > 26S proteasome > 19S regulatory particle > ATPase components > regulatory component RPT2 (2); Protein homeostasis > ubiquitin-proteasome system > 26S proteasome > 19S regulatory particle > ATPase components > regulatory component RPT3 (1); Protein homeostasis > ubiquitin-proteasome system > 26S proteasome > 19S regulatory particle > ATPase components > regulatory component RPT4 (7); Protein homeostasis > ubiquitin-proteasome system > 26S proteasome > 19S regulatory particle > ATPase components > regulatory component RPT5 (1); Protein homeostasis > ubiquitin-proteasome system > 26S proteasome > 19S regulatory particle > ATPase components > regulatory component RPT6 (2)

Protein homeostasis > ubiquitin-proteasome system > 26S proteasome > 19S regulatory particle > ATPase components > regulatory component RPT1 (2):
GWHGASIY021293, GWHGASIY033659

Protein homeostasis > ubiquitin-proteasome system > 26S proteasome > 19S regulatory particle > ATPase components > regulatory component RPT2 (2):
- GWHGASIY006195
- GWHGASIY038819

Protein homeostasis > ubiquitin-proteasome system > 26S proteasome > 19S regulatory particle > ATPase components > regulatory component RPT3 (1):
GWHGASIY006150

Protein homeostasis > ubiquitin-proteasome system > 26S proteasome > 19S regulatory particle > ATPase components > regulatory component RPT4 (7):
- GWHGASIY031531
- GWHGASIY036287
- GWHGASIY036343
- GWHGASIY040188
- GWHGASIY040191
- GWHGASIY040195
- GWHGASIY043270

Protein homeostasis > ubiquitin-proteasome system > 26S proteasome > 19S regulatory particle > ATPase components > regulatory component RPT5 (1):
- GWHGASIY017223

Protein homeostasis > ubiquitin-proteasome system > 26S proteasome > 19S regulatory particle > ATPase components > regulatory component RPT6 (2):
GWHGASIY039936, GWHGASIY031718
